Carbohydrate metabolism > nucleotide sugar biosynthesis > nucleotide rhamnose biosynthesis > UDP-L-rhamnose synthase (RHM)
Oropetium thomaeum, MapMan bin assignment (PLAZA 5.0)

Identifier: 3.13.6.1
Parent bin: Carbohydrate metabolism > nucleotide sugar biosynthesis > nucleotide rhamnose biosynthesis

Genes assigned to this bin (2):
- Ot_Chr4_g00896
- Ot_Chr1_g18983
